# Solute transport > carrier-mediated transport > CDF superfamily > CDF family > iron/zinc cation transporter (Fe/Zn-CDF)

Organism: Oryza sativa ssp. japonica
Source: MapMan bin assignment (PLAZA 5.0)

Genes assigned to this bin (1):
- LOC4332819 (metal tolerance protein 2)

Identifier: 24.2.9.2.1
Parent bin: Solute transport > carrier-mediated transport > CDF superfamily > CDF family
